A KEGG organism pathway
Organism: Shewanella khirikhana (Prokaryotes > Bacteria > other Gammaproteobacteria > Shewanella)
Projected from a reference pathway through KEGG orthologs, so not all of it need apply to this organism.

## Reaction sequence 1
(1) D-Galactose <=> alpha-D-Galactose (R10619, EC 5.1.3.3). Catalysed by aldose 1-epimerase: galM (STH12_00072).
(2) alpha-D-Galactose => alpha-D-Galactose 1-phosphate. ATP + alpha-D-Galactose <=> ADP + alpha-D-Galactose 1-phosphate (R01092, EC 2.7.1.6). Catalysed by galactokinase: galK_1 (STH12_00073), galK_2 (STH12_00074), galK_3 (STH12_03220).
(3) alpha-D-Galactose 1-phosphate + UDP-glucose <=> UDP-alpha-D-galactose + D-Glucose 1-phosphate. UDP-glucose + alpha-D-Galactose 1-phosphate <=> D-Glucose 1-phosphate + UDP-alpha-D-galactose (R00955, EC 2.7.7.12). Catalysed by UDPglucose--hexose-1-phosphate uridylyltransferase: galT (STH12_03219).
(4) UDP-alpha-D-galactose <=> UDP-glucose. UDP-glucose <=> UDP-alpha-D-galactose (R00291, EC 5.1.3.2). Catalysed by UDP-glucose 4-epimerase: lnpD (STH12_01974).

## Further reactions
D-Tagatose 1,6-bisphosphate <=> Glycerone phosphate + D-Glyceraldehyde 3-phosphate (R01069, EC 4.1.2.40). Catalysed by D-tagatose-1,6-bisphosphate aldolase subunit GatZ/KbaZ: kbaZ (STH12_00757).
Lactose => alpha-D-Glucose + D-Galactose. Lactose + H2O <=> alpha-D-Glucose + D-Galactose (R01678, EC 3.2.1.23). Catalysed by beta-galactosidase: lacZ (STH12_03217).
alpha-D-Glucose <=> alpha-D-Glucose 6-phosphate. ATP + alpha-D-Glucose <=> ADP + alpha-D-Glucose 6-phosphate (R01786, EC 2.7.1.2). Catalysed by glucokinase: nagK_2 (STH12_03668).
Galactan => D-Galactose. Galactan + H2O <=> D-Galactose + Galactan (R01105, EC 3.2.1.23). Catalysed by beta-galactosidase: lacZ.
Sucrose => D-Glucose + D-Fructose. Sucrose + H2O <=> D-Fructose + D-Glucose (R00801, EC 3.2.1.20). Catalysed by alpha-glucosidase: STH12_00659, malL (STH12_01338), STH12_02784, yicI (STH12_03830).
D-Glucose 1-phosphate <=> UDP-glucose. UTP + D-Glucose 1-phosphate <=> Diphosphate + UDP-glucose (R00289, EC 2.7.7.9). Catalysed by UTP--glucose-1-phosphate uridylyltransferase: galU (STH12_01973).
D-Glucose 1-phosphate <=> alpha-D-Glucose 6-phosphate (R00959, EC 5.4.2.2). Catalysed by phosphoglucomutase: pgm (STH12_01383).
D-Galactosamine 6-phosphate => D-Tagatose 6-phosphate. D-Galactosamine 6-phosphate + H2O <=> D-Tagatose 6-phosphate + Ammonia (R08365, EC 3.5.99.-). Catalysed by D-galactosamine 6-phosphate deaminase/isomerase: agaS (STH12_00758).

Name of this pathway: Galactose metabolism - Shewanella khirikhana
KEGG pathway skh00052
Class: Metabolism > Carbohydrate metabolism

## Modules complete in this genome
Galactose degradation, Leloir pathway, galactose => alpha-D-glucose-1P (M00632)
UDP-Gal biosynthesis, Gal => UDP-Gal (M00554)
